L-lysine biosynthesis via DAP pathway in Saccharothrix tamanrassetensis

Class: Amino-acid biosynthesis. Proteins placed by automatic annotation (unreviewed entries).

Sub-pathway: (S)-tetrahydrodipicolinate from L-aspartate
Step 1 of 4: aspartate kinase (EC 2.7.2.4). Genes: FHS29_005562 (A0A841CPW4), FHS29_007004 (A0A841CRL4)
  L-aspartate + ATP = 4-phospho-L-aspartate + ADP [RHEA:23776]
Step 2 of 4: aspartate-semialdehyde dehydrogenase (EC 1.2.1.11). Genes: asd (FHS29_005563, A0A841CRH2)
  L-aspartate 4-semialdehyde + phosphate + NADP(+) = 4-phospho-L-aspartate + NADPH + H(+) [RHEA:24284]
Step 3 of 4: 4-hydroxy-tetrahydrodipicolinate synthase (EC 4.3.3.7). Genes: dapA (FHS29_000552, A0A841C614), dapA (FHS29_002255, A0A841CH34)
  L-aspartate 4-semialdehyde + pyruvate = (2S,4S)-4-hydroxy-2,3,4,5-tetrahydrodipicolinate + H2O + H(+) [RHEA:34171]
Step 4 of 4: 4-hydroxy-tetrahydrodipicolinate reductase (EC 1.17.1.8). Genes: dapB (FHS29_002242, A0A841CEF3)
  (S)-2,3,4,5-tetrahydrodipicolinate + NAD(+) + H2O = (2S,4S)-4-hydroxy-2,3,4,5-tetrahydrodipicolinate + NADH + H(+) [RHEA:35323]
  (S)-2,3,4,5-tetrahydrodipicolinate + NADP(+) + H2O = (2S,4S)-4-hydroxy-2,3,4,5-tetrahydrodipicolinate + NADPH + H(+) [RHEA:35331]

Sub-pathway: LL-2,6-diaminopimelate from (S)-tetrahydrodipicolinate (succinylase route)
Step 1 of 3: 2,3,4,5-tetrahydropyridine-2,6-dicarboxylate N-succinyltransferase (EC 2.3.1.117). Genes: dapD (FHS29_002786, A0A841CGT2)
  (S)-2,3,4,5-tetrahydrodipicolinate + succinyl-CoA + H2O = (S)-2-succinylamino-6-oxoheptanedioate + CoA [RHEA:17325]

Sub-pathway: DL-2,6-diaminopimelate from LL-2,6-diaminopimelate
Step 1 of 1: diaminopimelate epimerase (EC 5.1.1.7). Genes: dapF (FHS29_006577, A0A841CVH4)
  (2S,6S)-2,6-diaminopimelate = meso-2,6-diaminopimelate [RHEA:15393]

Sub-pathway: L-lysine from DL-2,6-diaminopimelate
Step 1 of 1: diaminopimelate decarboxylase (EC 4.1.1.20). Genes: lysA (FHS29_007018, A0A841CWR6)
  meso-2,6-diaminopimelate + H(+) = L-lysine + CO2 [RHEA:15101]
